Organism: Solanum tuberosum
Source: PotatoCyc table of 20230103 (computationally predicted pathway/genome database)

Steps:
1. linoleate + dioxygen => (9S)-HPODE (EC 1.13.11.58)
   enzyme: linoleate 9S-oxygenase, encoded by lox1-St-2
   enzyme: lionoleate:O2 9S-oxidoreductase, encoded by LOX1
   enzyme: linoleate 9S-lipoxygenase, encoded by Soltu.DM.01G038840, Soltu.DM.01G038850, Soltu.DM.01G038860, Soltu.DM.01G038870, Soltu.DM.01G038880, Soltu.DM.01G038890, Soltu.DM.01G038900, Soltu.DM.01G038910, Soltu.DM.01G038920, Soltu.DM.01G038930, Soltu.DM.08G005400, Soltu.DM.08G005410, Soltu.DM.08G005420, Soltu.DM.08G005430, Soltu.DM.08G005440, Soltu.DM.08G005470, Soltu.DM.08G005480, Soltu.DM.08G010990, Soltu.DM.09G015660, Soltu.DM.09G024180, Soltu.DM.09G024190, Soltu.DM.11G018130
2. (9S)-HPODE => colneleate + H2O (EC 4.2.1.121)
   enzyme: colneleate synthase, encoded by CYP74D2, Soltu.DM.01G048780
3. α-linolenate + dioxygen => 9(S)-HPOTE (EC 1.13.11)
   enzyme: α-linolenate 9S-oxygenase, encoded by lox1-St-2
   enzyme: α-linolenate:O2 9S-oxidoreductase, encoded by LOX1
   enzyme: α-linolenate 9S-lipoxygenase, encoded by Soltu.DM.08G005410, Soltu.DM.08G005420, Soltu.DM.08G005430, Soltu.DM.08G005440, Soltu.DM.08G005470, Soltu.DM.08G005480, Soltu.DM.09G015660
4. 9(S)-HPOTE => colnelenate + H2O (EC 4.2.1.121)
   enzyme: colnelenate synthase, encoded by CYP74D2

Genes (26): lox1-St-2, LOX1, Soltu.DM.01G038840, Soltu.DM.01G038850, Soltu.DM.01G038860, Soltu.DM.01G038870, Soltu.DM.01G038880, Soltu.DM.01G038890, Soltu.DM.01G038900, Soltu.DM.01G038910, Soltu.DM.01G038920, Soltu.DM.01G038930, Soltu.DM.08G005400, Soltu.DM.08G005410, Soltu.DM.08G005420, Soltu.DM.08G005430, Soltu.DM.08G005440, Soltu.DM.08G005470, Soltu.DM.08G005480, Soltu.DM.08G010990, Soltu.DM.09G015660, Soltu.DM.09G024180, Soltu.DM.09G024190, Soltu.DM.11G018130, CYP74D2, Soltu.DM.01G048780

The pathway described above is: divinyl ether biosynthesis I

Identifier: PWY-5406
Synonyms: divinyl ether biosynthesis I,9-lipoxygenase and divinyl ether synthase pathway,9-LOX and DES pathway; colneleate biosynthesis; colnelenate biosynthesis
Pathway class: Divinyl Ether Biosynthesis; Metabolic Clusters
Part of: superpathway of lipoxygenase
Expected taxonomic range: Viridiplantae
Expected taxonomic range: Viridiplantae
References: PMID 11060314, 17085514, 11696374

Summary (from the reference record of this pathway):
Colneleic acid and colnelenic acid are divinyl ethers derived from linoleic acid and linolenic acid by the concerted activities of 9-lipoxygenase (9-LOX) and 9-divinyl ether synthase (9-DES). The divinyl ethers act in vitro as antimicrobials. 9-DES activity has only been reported in a few solanaceae species including tomato, potato and tobacco. The potato and tobacco 9-LOX and 9-DES gene expressions are strongly induced by oomycete pathogens (reviewed in[PMID 17085514]).
